Organism: Arabidopsis thaliana
Source: MapMan bin assignment (MapMan store resource 532)

Genes assigned to this bin (1):
- AT1G64880 (Ribosomal protein S5 family protein)

MapMan bin: Protein biosynthesis > organelle machinery > mitochondrial ribosome biogenesis > small ribosomal subunit proteome > component uS5m
Identifier: 17.6.1.3.4
Parent bin: Protein biosynthesis > organelle machinery > mitochondrial ribosome biogenesis > small ribosomal subunit proteome
